2763666.3 (emmamglass/ProbioticsAndWomensHealth): Glycerolipid metabolism
Organism: Zhenhengia yiwuensis
13 reactions and 16 genes.
The model file names no subsystems; reactions are grouped by the subsystem or pathway that their identifiers have in BiGG, VMH, KEGG or MetaCyc, so a group may be only a fragment of its pathway.
Gene identifiers with a prefix, such as ruk:A4V00_16040, appear to be sequence matches in KEGG and can belong to other species.

1. Digalactosyl-diacylglycerol galactohydrolase (rxn15469_c), EC 3.2.1.22
   2,3-Di-O-acyl-1-O-(6-O-alpha-D-galactosyl-beta-D-galactosyl)-D- glycerol + H2O ⇌ MGDG + alpha-D-Galactose  (cytosol)
   Genes: ruk:A4V00_16040

2. Triacylglycerol acylhydrolase (rxn15315_c), EC 3.1.1.3
   Triglyceride + H2O ⇌ 1,2-Diacyl-sn-glycerol + Fatty acid + H+  (cytosol)
   Genes: strm:M444_12100 or kim:G3T16_16440

3. D-Glyceraldehyde:Nad+ Oxidoreductase (rxn32139_c), EC 1.2.1.3
   H2O + NAD + D-Glyceraldehyde → NADH + 2 H+ + Glycerate  (cytosol)
   Genes: cew:EKH84_13050

4. Monoacylglycerol Acylhydrolase (rxn15667_c), EC 3.1.1.23, 3.1.1.79
   Glyceride + H2O ⇌ Carboxylic acid + Glycerol + H+  (cytosol)
   Genes: tra:Trad_1870 or dmt:DESME_01210

5. Diacylglycerol Acylhydrolase (rxn15536_c), EC 3.1.1.3, 3.1.1.79
   H2O + 1,2-Diacyl-sn-glycerol ⇌ Carboxylic acid + H+ + Glyceride  (cytosol)
   Genes: strm:M444_12100 or kim:G3T16_16440

6. ATP:glycerol 3-phosphotransferase (rxn00615_c), EC 2.7.1.30
   ATP + Glycerol ⇌ ADP + H+ + Glycerol-3-phosphate  (cytosol)
   Genes: carg:RSJ17_05765

7. Sn-Glycerol-3-Phosphate Phosphohydrolase (rxn00610_c), EC 3.1.3.21
   Glycerol-3-phosphate + H2O → Glycerol + Phosphate  (cytosol)
   Genes: bamc:U471_05410

8. Glycerol:Nad+ 2-Oxidoreductase (rxn00762_c), EC 1.1.1.6
   NAD + Glycerol ⇌ NADH + H+ + Glycerone  (cytosol)
   Genes: lgo:JCM16774_0082

9. Glycerol Hydro-Lyase (3-Hydroxypropanal-Forming) (rxn00768_c), EC 4.2.1.30
   Glycerol → 3-Hydroxypropanal + H2O  (cytosol)
   Genes: txy:Thexy_2100 or cale:FDN13_09665

10. Diglucosyl diacylglycerol synthase (rxn06671_c), EC 2.4.1.-, 2.4.1.315
   Glcbeta1->3acyl2Gro + UDP-glucose ⇌ Diglucosyl-diacylglycerol + UDP  (cytosol)
   Genes: cpe:CPE0714

11. Phosphatidylglycerol:Membrane-Derived-Oligosaccharide-D-Glucose Glycerophosphotransferase (rxn06850_c), EC 2.7.8.20
   Phosphatidylglycerol + Diglucosyl-diacylglycerol ⇌ Glycerophosphoglycoglycerolipid + 1,2-Diacyl-sn-glycerol  (cytosol)
   Genes: orn:DV701_17895 or ccl:Clocl_1218

12. UDPglucose:1,2-diacylglycerol 3-D-glucosyltransferase (rxn06219_c), EC 2.4.1.157, 2.4.1.336
   1,2-Diacyl-sn-glycerol + UDP-glucose ⇌ Glcbeta1->3acyl2Gro + UDP  (cytosol)
   Genes: cpe:CPE0714

13. ATP:1,2-diacylglycerol 3-phosphotransferase (rxn06139_c), EC 2.7.1.107
   ATP + 1,2-Diacyl-sn-glycerol ⇌ 1,2-diacyl-sn-glycerol 3-phosphate + ADP + H+  (cytosol)
   Genes: cew:EKH84_00385 or apr:Apre_0330